AGORA2 Bifidobacterium stercoris ERR1204054: Inositol phosphate metabolism
Organism: Bifidobacterium stercoris ERR1204054
4 reactions and 2 genes.

1. Myo-inositol-1-phosphate isomerase, EC 5.5.1.4
   1D-myo-inositol 1-phosphate(2-) <=> D-Glucose 6-phosphate  (cytosol)
   Genes: ERR1204054.contigs.RAST.CDS.1039
   MetaNetX MNXR69445

2. Myo-Inositol 1-Phosphatase, EC 3.1.3.25
   H2O + 1D-myo-inositol 1-phosphate(2-) => myo-inositol + phosphate  (cytosol)
   Genes: ERR1204054.contigs.RAST.CDS.753
   Rhea 27673; KEGG R01185; MetaNetX MNXR101570

3. Myo-Inositol 3-Phosphatase, EC 3.1.3.25
   H2O + 1D-myo-inositol 3-phosphate(2-) => myo-inositol + phosphate  (cytosol)
   Genes: ERR1204054.contigs.RAST.CDS.753
   Rhea 30742; KEGG R01187; MetaNetX MNXR101574

4. Myo-Inositol 4-Phosphatase, EC 3.1.3.25
   H2O + 1D-myo-inositol 4-phosphate(2-) => myo-inositol + phosphate  (cytosol)
   Genes: ERR1204054.contigs.RAST.CDS.753
   Rhea 30738; KEGG R01186; MetaNetX MNXR101579

Genes: ERR1204054.contigs.RAST.CDS.1039, ERR1204054.contigs.RAST.CDS.753